IMP biosynthesis via salvage pathway in Algoriphagus formosus

Class: Purine metabolism. Proteins placed by automatic annotation (unreviewed entries).

Sub-pathway: IMP from hypoxanthine
Step 1 of 1: hypoxanthine phosphoribosyltransferase (EC 2.4.2.8). Genes: hpt (E1898_06230, A0A4R5V448)
  IMP + diphosphate = hypoxanthine + 5-phospho-alpha-D-ribose 1-diphosphate [RHEA:17973]
  GMP + diphosphate = guanine + 5-phospho-alpha-D-ribose 1-diphosphate [RHEA:25424]
